1,6-anhydro-N-acetylmuramate degradation in Lwoffella lincolnii

Class: Amino-sugar metabolism. Proteins placed by automatic annotation (unreviewed entries).

Member: anhydro-N-acetylmuramic acid kinase (EC 2.7.1.170). Genes: anmK (B0682_06605, A0A1T0CD90)
  1,6-anhydro-N-acetyl-beta-muramate + ATP + H2O = N-acetyl-D-muramate 6-phosphate + ADP + H(+) [RHEA:24952]
